oxygenic photosynthesis

Organism: Oryza barthii
Source: ObarthiiCyc enzyme list, placed on PMN pathways by enzyme name (computationally predicted pathway/genome database)

Reaction steps:
[photosynthesis light reactions]
1. hν [cytosol] + 2 plastoquinone + 4 H+ [out] + 2 H2O [in] => 2 plastoquinol + 4 H+ [in] + dioxygen [in] (EC 1.10.3.9; PSII-RXN)
   enzyme: photosystem II, encoded by OBART08G08940, OBART06G24670, OBART12G05130, OBART12G05160, OBART08G20230, OBART07G00350, OBART09G04360, OBART12G15970, OBART01G03330, OBART07G09980, OBART01G22850, OBART01G34310, OBART10G17570, OBART07G26040, OBART04G19060
2. a plastoquinol + 2 oxidized plastocyanin [in] + 2 H+ [out] => a plastoquinone + 4 H+ [in] + 2 reduced plastocyanin [in] (EC 7.1.1.6; PLASTOQUINOL--PLASTOCYANIN-REDUCTASE-RXN)
   enzyme: plastoquinol-plastocyanin reductase, encoded by OBART07G18340
3. hν [cytosol] + a reduced plastocyanin [in] + an oxidized ferredoxin [iron-sulfur] cluster [out] => an oxidized plastocyanin [in] + a reduced ferredoxin [iron-sulfur] cluster [out] (EC 1.97.1.12; RXN-15479)
   enzyme: photosystem I, encoded by OBART03G36130, OBART07G13790, OBART04G12060, OBART10G16980
4. NADP+ [out] + H+ [out] + 2 reduced ferredoxin [iron-sulfur] cluster [out] <=> 2 oxidized ferredoxin [iron-sulfur] cluster [out] + NADPH [out] (EC 1.18.1.2; 1.18.1.2-RXN)
   enzyme: ferredoxin-NADP+ reductase, encoded by OBART03G25120, OBART03G36520, OBART03G36540, OBART07G03040, OBART01G01310, OBART02G00340
[Calvin-Benson-Bassham cycle]
5. glycerone phosphate + D-glyceraldehyde 3-phosphate <=> β-D-fructofuranose 1,6-bisphosphate (EC 4.1.2.13; F16ALDOLASE-RXN)
   enzyme: fructose-bisphosphate aldolase, encoded by OBART08G01390, OBART06G20650, OBART12G04240, OBART09G00650, OBART01G01180, OBART10G03380, OBART05G15800, OBART01G41010, OBART11G04480
   follows step 13
6. β-D-fructofuranose 1,6-bisphosphate + H2O => β-D-fructofuranose 6-phosphate + phosphate (EC 3.1.3.11; F16BDEPHOS-RXN; location: periplasm (sensu Gram-negative Bacteria), cytosol)
   enzyme: fructose-1,6-bisphosphatase, encoded by OBART03G11840, OBART06G23880, OBART05G17990, OBART01G38440
7. β-D-fructofuranose 6-phosphate + D-glyceraldehyde 3-phosphate <=> D-erythrose 4-phosphate + D-xylulose 5-phosphate (EC 2.2.1.1; 2TRANSKETO-RXN)
   enzyme: transketolase, encoded by OBART06G02080, OBART04G05610
8. D-xylulose 5-phosphate <=> D-ribulose 5-phosphate (EC 5.1.3.1; RIBULP3EPIM-RXN)
   enzyme: ribulose-phosphate 3-epimerase, encoded by OBART03G05160, OBART09G15640
   follows step 16
9. D-ribulose 5-phosphate + ATP => H+ + D-ribulose-1,5-bisphosphate + ADP (EC 2.7.1.19; PHOSPHORIBULOKINASE-RXN)
   enzyme: phosphoribulokinase, encoded by OBART04G23780, OBART02G28980
   follows step 17
10. D-ribulose-1,5-bisphosphate + CO2 + H2O => 2 3-phospho-D-glycerate + 2 H+ (EC 4.1.1.39; RIBULOSE-BISPHOSPHATE-CARBOXYLASE-RXN)
   enzyme: ribulose bisphosphate carboxylase, encoded by OBART11G15750, OBART11G15800, OBART08G07740, OBART12G08310, OBART12G09080, OBART12G09090, OBART02G04070
11. 3-phospho-D-glycerate + ATP <=> 3-phospho-D-glyceroyl phosphate + ADP (EC 2.7.2.3; PHOSGLYPHOS-RXN)
   enzyme: phosphoglycerate kinase, encoded by OBART06G24150, OBART06G24180, OBART01G34030, OBART10G11460, OBART05G21520, OBART02G05280
12. 3-phospho-D-glyceroyl phosphate + NADPH + H+ => D-glyceraldehyde 3-phosphate + phosphate + NADP+ (EC 1.2.1.13; 1.2.1.13-RXN)
   enzyme: glyceraldehyde-3-phosphate dehydrogenase, encoded by OBART08G01630, OBART03G02340, OBART06G24030, OBART04G14870, OBART04G16690, OBART02G05420, OBART02G23040
13. D-glyceraldehyde 3-phosphate <=> glycerone phosphate (EC 5.3.1.1; TRIOSEPISOMERIZATION-RXN)
   enzyme: triose-phosphate isomerase, encoded by OBART01G03110, OBART09G17680, OBART01G36780
14. D-sedoheptulose 1,7-bisphosphate <=> glycerone phosphate + D-erythrose 4-phosphate (EC 4.1.2.13; SEDOBISALDOL-RXN)
   no enzyme is linked to this step in the database
15. H2O + D-sedoheptulose 1,7-bisphosphate => D-sedoheptulose 7-phosphate + phosphate (EC 3.1.3.37; SEDOHEPTULOSE-BISPHOSPHATASE-RXN)
   enzyme: sedoheptulose bisphosphatase, encoded by OBART04G05070
16. D-sedoheptulose 7-phosphate + D-glyceraldehyde 3-phosphate <=> D-ribose 5-phosphate + D-xylulose 5-phosphate (EC 2.2.1.1; 1TRANSKETO-RXN)
   enzyme: transketolase, encoded by OBART06G02080, OBART04G05610
17. D-ribose 5-phosphate <=> D-ribulose 5-phosphate (EC 5.3.1.6; RIB5PISOM-RXN)
   enzyme: ribose-5-phosphate isomerase, encoded by OBART03G36290, OBART07G04870, OBART04G07100, OBART01G27000

Genes (70): OBART08G08940, OBART06G24670, OBART12G05130, OBART12G05160, OBART08G20230, OBART07G00350, OBART09G04360, OBART12G15970, OBART01G03330, OBART07G09980, OBART01G22850, OBART01G34310, OBART10G17570, OBART07G26040, OBART04G19060, OBART07G18340, OBART03G36130, OBART07G13790, OBART04G12060, OBART10G16980, OBART03G25120, OBART03G36520, OBART03G36540, OBART07G03040, OBART01G01310, OBART02G00340, OBART08G01390, OBART06G20650, OBART12G04240, OBART09G00650, OBART01G01180, OBART10G03380, OBART05G15800, OBART01G41010, OBART11G04480, OBART03G11840, OBART06G23880, OBART05G17990, OBART01G38440, OBART06G02080, OBART04G05610, OBART03G05160, OBART09G15640, OBART04G23780, OBART02G28980, OBART11G15750, OBART11G15800, OBART08G07740, RBCS, OBART06G24150, OBART06G24180, OBART01G34030, OBART10G11460, OBART05G21520, OBART02G05280, OBART08G01630, OBART03G02340, OBART06G24030, OBART04G14870, OBART04G16690, OBART02G05420, OBART02G23040, OBART01G03110, OBART09G17680, OBART01G36780, OBART04G05070, OBART03G36290, OBART07G04870, OBART04G07100, OBART01G27000

Identifier: PHOTOALL-PWY
Synonyms: C3 photosynthesis
Pathway class: Photosynthesis
Sub-pathways: Calvin-Benson-Bassham cycle; photosynthesis light reactions
Linked pathways: CO2 -> CO2 input
Expected taxonomic range: Glaucocystophyceae; Haptophyceae; Rhizaria; stramenopiles; Cryptophyta; Euglenozoa; Rhodophyta; Cyanobacteriota; Viridiplantae

Summary (from the reference record of this pathway):
Photosynthesis is a process in which energy from sunlight is harvested and used to fix CO2 into carbohydrates. Photosynthesis occurrs in bacteria, algae, phytoplankton and higher plants. During photosynthesis the solar energy is trapped by light-harvesting complexes, and used to split a donor molecule, generating high potential electrons that are channeled to NADP+, forming NADPH, which can be used to reduce CO2.

In oxygenic photosynthesis the donor molecule is water, resulting in the release of molecular dioxygen. Some bacteria perform anoxygenic photosynthesis, in which different donor molecules are used for production of high potential electrons. An example are phototrophic sufur bacteria, which use sulfide, releasing molecular sulfur as a by-product.

Photosynthesis is divided into two general subprocesses: the "light reactions" and the "dark reactions". The light reactions comprise the trapping of sunlight, the production of NADPH and ATP, and the release of molecular dioxygen (see photosynthesis light reactions).

The dark reactions, better known as the Calvin-Benson-Bassham cycle, comprise of the use of NADPH and ATP to fix CO2 and produce carbohydrates.
